Flavonoid biosynthesis in Manihot esculenta

Class: Secondary metabolite biosynthesis. Proteins placed by automatic annotation (unreviewed entries).

Other members. Genes: MANES_15G150400v8 (A0A2C9UI13), MANES_07G107200v8 (A0A2C9VKB0), MANES_07G140900v8 (A0A2C9VNF2), MANES_05G077100v8 (A0A2C9VU73), MANES_03G054000v8 (A0A2C9W4T8)
